Organism: Steroidobacter agaridevorans. Proteins placed by automatic annotation (unreviewed entries).

Member: thymidylate synthase (EC 2.1.1.45). Genes: thyA (GCM10011487_50890, A0A829YIV0)
  dUMP + (6R)-5,10-methylene-5,6,7,8-tetrahydrofolate = 7,8-dihydrofolate + dTMP [RHEA:12104]

Pathway: dTTP biosynthesis (pyrimidine metabolism) in Steroidobacter agaridevorans.
